Transport, extracellular in Alkaliphilus transvaalensis ATCC 700919
Subsystem of AGORA2 Alkaliphilus transvaalensis ATCC 700919, a genome-scale metabolic model of Alkaliphilus transvaalensis ATCC 700919, version 2.01. It holds 114 reactions and 96 genes.

1. N-Acetyl-D-glucosamine transport via PEP:Pyr PTS (ACGApts), EC 2.7.1.69
   N-acetyl-D-glucosamine [extracellular space] + Phosphoenolpyruvate [cytosol] -> N-acetyl-D-glucosamine 6-phosphate(2-) [cytosol] + Pyruvate [cytosol]
   Genes: T335_RS0100445 and unknown gene and (T335_RS0111950 or T335_RS0100450 or T335_RS0117485) and unknown gene
   MetaNetX MNXR81468

2. Adenosylcobalamin transport via ABC system (ADOCBLabc)
   Adenosylcobalamin [extracellular space] + ATP [cytosol] + H2O [cytosol] -> Adenosylcobalamin [cytosol] + ADP [cytosol] + H+ [cytosol] + phosphate [cytosol]
   Genes: T335_RS0111845 and T335_RS0111855 and T335_RS0111850
   MetaNetX MNXR79875

3. L-alanyl-L-aspartate transport via ABC system (ALAASPabc)
   L-alanyl-L-aspartate [extracellular space] + ATP [cytosol] + H2O [cytosol] -> ADP [cytosol] + L-alanyl-L-aspartate [cytosol] + H+ [cytosol] + phosphate [cytosol]
   Genes: (T335_RS0110985 or T335_RS0108565 or T335_RS0103775 or T335_RS0103805) or (T335_RS0103765 or T335_RS21665) or (T335_RS0103770 or T335_RS0110990 or T335_RS0108570 or T335_RS0103800) or (T335_RS20110 or T335_RS0106920 or T335_RS0111005 or T335_RS0102875 or T335_RS0103785 or T335_RS0103755)
   MetaNetX MNXR66728

4. L-alanyl-L-glutamine transport via ABC system (ALAGLNabc)
   L-alanyl-L-glutamine [extracellular space] + ATP [cytosol] + H2O [cytosol] -> ADP [cytosol] + L-alanyl-L-glutamine [cytosol] + H+ [cytosol] + phosphate [cytosol]
   Genes: (T335_RS0108565 or T335_RS0110985 or T335_RS0103805 or T335_RS0103775) or (T335_RS0103765 or T335_RS21665) or (T335_RS0103800 or T335_RS0108570 or T335_RS0110990 or T335_RS0103770) or (T335_RS0106920 or T335_RS0111005 or T335_RS0102875 or T335_RS0103785 or T335_RS0103755 or T335_RS20110)
   MetaNetX MNXR66733

5. L-alanyl-L-glutamate transport via ABC system (ALAGLUabc)
   L-alanyl-L-glutamate [extracellular space] + ATP [cytosol] + H2O [cytosol] -> ADP [cytosol] + L-alanyl-L-glutamate [cytosol] + H+ [cytosol] + phosphate [cytosol]
   Genes: (T335_RS0103805 or T335_RS0103775 or T335_RS0108565 or T335_RS0110985) or (T335_RS0103765 or T335_RS21665) or (T335_RS0110990 or T335_RS0103770 or T335_RS0108570 or T335_RS0103800) or (T335_RS0111005 or T335_RS0102875 or T335_RS0103785 or T335_RS0103755 or T335_RS0106920 or T335_RS20110)
   MetaNetX MNXR27782

6. L-alanylglycine transport via ABC system (ALAGLYabc)
   L-alanylglycine [extracellular space] + ATP [cytosol] + H2O [cytosol] -> ADP [cytosol] + L-alanylglycine [cytosol] + H+ [cytosol] + phosphate [cytosol]
   Genes: (T335_RS0108565 or T335_RS0110985 or T335_RS0103805 or T335_RS0103775) or (T335_RS21665 or T335_RS0103765) or (T335_RS0103770 or T335_RS0110990 or T335_RS0103800 or T335_RS0108570) or (T335_RS20110 or T335_RS0106920 or T335_RS0111005 or T335_RS0103785 or T335_RS0102875 or T335_RS0103755)
   MetaNetX MNXR66734

7. L-alanyl-L-histidine transport via ABC system (ALAHISabc)
   L-alanyl-L-histidine [extracellular space] + ATP [cytosol] + H2O [cytosol] -> ADP [cytosol] + L-alanyl-L-histidine [cytosol] + H+ [cytosol] + phosphate [cytosol]
   Genes: (T335_RS0108565 or T335_RS0110985 or T335_RS0103805 or T335_RS0103775) or (T335_RS0103765 or T335_RS21665) or (T335_RS0110990 or T335_RS0103770 or T335_RS0108570 or T335_RS0103800) or (T335_RS20110 or T335_RS0111005 or T335_RS0102875 or T335_RS0103785 or T335_RS0103755 or T335_RS0106920)
   MetaNetX MNXR66735

8. L-alanyl-L-leucine transport via ABC system (ALALEUabc)
   L-alanyl-L-leucine [extracellular space] + ATP [cytosol] + H2O [cytosol] -> ADP [cytosol] + L-alanyl-L-leucine [cytosol] + H+ [cytosol] + phosphate [cytosol]
   Genes: (T335_RS0103805 or T335_RS0103775 or T335_RS0108565 or T335_RS0110985) or (T335_RS21665 or T335_RS0103765) or (T335_RS0103800 or T335_RS0108570 or T335_RS0110990 or T335_RS0103770) or (T335_RS20110 or T335_RS0103755 or T335_RS0102875 or T335_RS0111005 or T335_RS0103785 or T335_RS0106920)
   MetaNetX MNXR66736

9. L-alanyl-L-threonine transport via ABC system (ALATHRabc)
   L-alanyl-L-threonine [extracellular space] + ATP [cytosol] + H2O [cytosol] -> ADP [cytosol] + L-alanyl-L-threonine [cytosol] + H+ [cytosol] + phosphate [cytosol]
   Genes: (T335_RS0103775 or T335_RS0103805 or T335_RS0110985 or T335_RS0108565) or (T335_RS0103765 or T335_RS21665) or (T335_RS0103770 or T335_RS0110990 or T335_RS0108570 or T335_RS0103800) or (T335_RS20110 or T335_RS0106920 or T335_RS0103755 or T335_RS0102875 or T335_RS0111005 or T335_RS0103785)
   MetaNetX MNXR79909

10. L-Alanine Reversible Transport via Proton Symport (ALAt2r)
   L-alanine [extracellular space] + H+ [extracellular space] <-> L-alanine [cytosol] + H+ [cytosol]
   MetaNetX MNXR95704

11. arbutin transport via PEP:Pyr PTS (ARBTpts)
   Arbutin [extracellular space] + Phosphoenolpyruvate [cytosol] -> Arbutin 6-phosphate [cytosol] + Pyruvate [cytosol]
   Genes: unknown gene and (T335_RS0111950 or T335_RS0100450 or T335_RS0117485) and T335_RS0100445 and unknown genes
   MetaNetX MNXR27756

12. L-arabinose transport via ABC system (ARBabc), EC 3.6.3.17
   L-arabinose [extracellular space] + ATP [cytosol] + H2O [cytosol] -> ADP [cytosol] + L-arabinose [cytosol] + H+ [cytosol] + phosphate [cytosol]
   Genes: T335_RS0110645
   MetaNetX MNXR774

13. arsenobetaine transport in via proton symport (ARSENBt2)
   Arsenobetaine [extracellular space] + H+ [extracellular space] <-> Arsenobetaine [cytosol] + H+ [cytosol]
   Genes: T335_RS20945 or T335_RS21370 or T335_RS0115055
   MetaNetX MNXR79899

14. Transport of (R)-3-hydroxybutanoate [extraorganism-cytosol](passive) (BHBtp)
   (R)-3-hydroxybutyrate [extracellular space] <-> (R)-3-hydroxybutyrate [cytosol]
   Genes: T335_RS0107510
   MetaNetX MNXR29431

15. Biotin transport via ABC system (BTNabc)
   ATP [cytosol] + Biotin [extracellular space] + H2O [cytosol] -> ADP [cytosol] + Biotin [cytosol] + H+ [cytosol] + phosphate [cytosol]
   Genes: T335_RS0119075
   MetaNetX MNXR27598

16. Benzamide transport via proton symport (BZAMt2r)
   Benzamide [extracellular space] + H+ [extracellular space] <-> Benzamide [cytosol] + H+ [cytosol]

17. beta-glucuronidase reaction product export Benzoate (BZte)
   benzoate [cytosol] -> benzoate [extracellular space]

18. Calcium transport via proton antiport, irreversible (CAt4i)
   calcium(2+) [extracellular space] + H+ [cytosol] -> calcium(2+) [cytosol] + H+ [extracellular space]
   MetaNetX MNXR1036

19. Cob(1)alamin transport via ABC system (CBL1abc), EC 3.6.3.33
   ATP [cytosol] + Cob(I)alamin [extracellular space] + H2O [cytosol] -> ADP [cytosol] + Cob(I)alamin [cytosol] + H+ [cytosol] + phosphate [cytosol]
   Genes: T335_RS0111850 and T335_RS0111855 and T335_RS0111845 and unknown gene
   MetaNetX MNXR81871

20. Cob(II)alamin transport via ABC system (CBL2abc)
   ATP [cytosol] + Cob(II)alamin [extracellular space] + H2O [cytosol] -> ADP [cytosol] + Cob(II)alamin [cytosol] + H+ [cytosol] + phosphate [cytosol]
   Genes: T335_RS0111855 and T335_RS0111845 and T335_RS0111850
   MetaNetX MNXR79901

21. cadmium transport out via ABC system (CD2abc1), EC 3.6.3.3, 3.6.3.46
   ATP [cytosol] + Cadmium [cytosol] + H2O [cytosol] -> ADP [cytosol] + Cadmium [extracellular space] + H+ [cytosol] + phosphate [cytosol]
   Genes: T335_RS0103255 or T335_RS20440 or T335_RS20575 or T335_RS0114550 or T335_RS0101210 or T335_RS0103250
   MetaNetX MNXR19981

22. cellobiose transport via PEPPyr PTS (CELBpts)
   cellobiose [extracellular space] + Phosphoenolpyruvate [cytosol] -> 6-Phospho-beta-D-glucosyl-(1,4)-D-glucose [cytosol] + Pyruvate [cytosol]
   Genes: (T335_RS0117505 and T335_RS0117515) or T335_RS0117520
   MetaNetX MNXR66727

23. L-cysteinylglycine transport via ABC system (CGLYabc)
   ATP [cytosol] + L-cysteinylglycine [extracellular space] + H2O [cytosol] -> ADP [cytosol] + L-cysteinylglycine [cytosol] + H+ [cytosol] + phosphate [cytosol]
   Genes: (T335_RS0108565 or T335_RS0110985 or T335_RS0103805 or T335_RS0103775) or (T335_RS0103765 or T335_RS21665) or (T335_RS0103770 or T335_RS0110990 or T335_RS0103800 or T335_RS0108570) or (T335_RS20110 or T335_RS0106920 or T335_RS0111005 or T335_RS0103785 or T335_RS0102875 or T335_RS0103755)
   MetaNetX MNXR1130

24. choline transport via ABC system (CHLabc)
   ATP [cytosol] + Choline [extracellular space] + H2O [cytosol] -> ADP [cytosol] + Choline [cytosol] + H+ [cytosol] + phosphate [cytosol]
   Genes: T335_RS0117035
   MetaNetX MNXR1145

25. Choline ABC transport (CHOLabc)
   ATP [cytosol] + Choline sulfate [extracellular space] + H2O [cytosol] -> ADP [cytosol] + Choline sulfate [cytosol] + H+ [cytosol] + phosphate [cytosol]
   Genes: T335_RS0117035
   MetaNetX MNXR1157

26. CO2 Transporter via Diffusion (CO2t)
   CO2 [extracellular space] <-> CO2 [cytosol]
   MetaNetX MNXR96810

27. cobalt transport in/out via permease (no H+) (COBALTt5)
   Co2+ [cytosol] <-> Co2+ [extracellular space]
   MetaNetX MNXR82021

28. chromate transport out via proton antiport (CRO4t3)
   chromate [cytosol] + H+ [extracellular space] <-> chromate [extracellular space] + H+ [cytosol]
   Genes: T335_RS0118485 or T335_RS0118490
   MetaNetX MNXR79905

29. M-diaminopimelic acid ABC transport (DAPabc)
   meso-2,6-Diaminoheptanedioate [extracellular space] + ATP [cytosol] + H2O [cytosol] -> meso-2,6-Diaminoheptanedioate [cytosol] + ADP [cytosol] + H+ [cytosol] + phosphate [cytosol]
   MetaNetX MNXR1433

30. iron (II) transport via ABC system (FE2abc)
   ATP [cytosol] + Fe2+ [extracellular space] + H2O [cytosol] -> ADP [cytosol] + Fe2+ [cytosol] + H+ [cytosol] + phosphate [cytosol]
   Genes: T335_RS0118745
   MetaNetX MNXR2211

31. iron (III) transport via ABC system (FE3abc), EC 3.6.3.30
   ATP [cytosol] + Fe3+ [extracellular space] + H2O [cytosol] -> ADP [cytosol] + Fe3+ [cytosol] + H+ [cytosol] + phosphate [cytosol]
   MetaNetX MNXR2227

32. Ferrichrome transport via ABC module (FECRMabc)
   ATP [cytosol] + Ferrichrome [extracellular space] + H2O [cytosol] -> ADP [cytosol] + Ferrichrome [cytosol] + H+ [cytosol] + phosphate [cytosol]
   Genes: T335_RS0117405 and unknown genes
   MetaNetX MNXR2233

33. iron (III) dicitrate transport via ABC system (FEDCabc)
   ATP [cytosol] + 2 Citrate [extracellular space] + Fe3+ [extracellular space] + H2O [cytosol] -> ADP [cytosol] + 2 Citrate [cytosol] + Fe3+ [cytosol] + H+ [cytosol] + phosphate [cytosol]
   Genes: T335_RS0117470
   MetaNetX MNXR2236

34. Folate Transport via Proton Symport (FOLt)
   Folate [extracellular space] + H+ [extracellular space] <-> Folate [cytosol] + H+ [cytosol]
   MetaNetX MNXR99612

35. formate transport via diffusion (FORt)
   Formate [extracellular space] <-> Formate [cytosol]

36. D-fructose transport via PEP:Pyr PTS (FRUpts)
   D-Fructose [extracellular space] + Phosphoenolpyruvate [cytosol] -> D-Fructose 1-phosphate [cytosol] + Pyruvate [cytosol]
   Genes: T335_RS0111940 and (T335_RS0111950 or T335_RS0100450 or T335_RS0117485) and T335_RS0100445 and T335_RS0111940 and unknown gene
   MetaNetX MNXR82881

37. fumarate reversible transport via symport (FUMt2r)
   Fumarate [extracellular space] + H+ [extracellular space] <-> Fumarate [cytosol] + H+ [cytosol]
   Genes: T335_RS0109530
   MetaNetX MNXR2345

38. Galactitol transport via PEP:Pyr PTS (GALTpts)
   galactitol [extracellular space] + Phosphoenolpyruvate [cytosol] -> Galactitol 1-phosphate [cytosol] + Pyruvate [cytosol]
   Genes: (T335_RS0100450 or T335_RS0117485 or T335_RS0111950) and T335_RS0100445 and unknown genes
   MetaNetX MNXR2532

39. D-glucosamine transport via PEP:Pyr PTS (GAMpts)
   D-Glucosamine [extracellular space] + Phosphoenolpyruvate [cytosol] -> D-Glucosamine 6-phosphate [cytosol] + Pyruvate [cytosol]
   Genes: (T335_RS0100450 or T335_RS0117485 or T335_RS0111950) and T335_RS0100445
   MetaNetX MNXR2545

40. D-glucose transport via ABC system (GLCabc), EC 3.6.3.17
   ATP [cytosol] + D-glucose [extracellular space] + H2O [cytosol] -> ADP [cytosol] + D-glucose [cytosol] + H+ [cytosol] + phosphate [cytosol]
   Genes: T335_RS0110645
   MetaNetX MNXR93922

41. D-glucose transport via PEP:Pyr PTS (GLCpts)
   D-glucose [extracellular space] + Phosphoenolpyruvate [cytosol] -> D-Glucose 6-phosphate [cytosol] + Pyruvate [cytosol]
   Genes: unknown genes and T335_RS0100445 and unknown gene and (T335_RS0111950 or T335_RS0117485 or T335_RS0100450)
   MetaNetX MNXR93928

42. L-glutamate transport via proton symport, reversible (GLUt2r)
   L-glutamate [extracellular space] + H+ [extracellular space] <-> L-glutamate [cytosol] + H+ [cytosol]
   Genes: T335_RS0102485 or T335_RS0118625 or T335_RS0112925
   MetaNetX MNXR31615

43. Glycyl-L-asparagine transport via ABC system (GLYASNabc)
   ATP [cytosol] + Glycyl-L-asparagine [extracellular space] + H2O [cytosol] -> ADP [cytosol] + Glycyl-L-asparagine [cytosol] + H+ [cytosol] + phosphate [cytosol]
   Genes: (T335_RS0103775 or T335_RS0103805 or T335_RS0110985 or T335_RS0108565) or (T335_RS21665 or T335_RS0103765) or (T335_RS0110990 or T335_RS0103770 or T335_RS0103800 or T335_RS0108570) or (T335_RS20110 or T335_RS0106920 or T335_RS0103755 or T335_RS0111005 or T335_RS0103785 or T335_RS0102875)
   MetaNetX MNXR66738

44. Glycyl-L-aspartate transport via ABC system (GLYASPabc)
   ATP [cytosol] + Glycyl-L-aspartate [extracellular space] + H2O [cytosol] -> ADP [cytosol] + Glycyl-L-aspartate [cytosol] + H+ [cytosol] + phosphate [cytosol]
   Genes: (T335_RS0108565 or T335_RS0110985 or T335_RS0103805 or T335_RS0103775) or (T335_RS0103765 or T335_RS21665) or (T335_RS0103770 or T335_RS0110990 or T335_RS0108570 or T335_RS0103800) or (T335_RS20110 or T335_RS0106920 or T335_RS0102875 or T335_RS0111005 or T335_RS0103785 or T335_RS0103755)
   MetaNetX MNXR66732

45. Glycine betaine transport via ABC system (GLYBabc)
   ATP [cytosol] + glycine betaine [extracellular space] + H2O [cytosol] -> ADP [cytosol] + glycine betaine [cytosol] + H+ [cytosol] + phosphate [cytosol]
   Genes: T335_RS0117030 or T335_RS0117025
   MetaNetX MNXR2744

46. Glycine betaine transport via proton symport, reversible (GLYBt2r)
   glycine betaine [extracellular space] + H+ [extracellular space] <-> glycine betaine [cytosol] + H+ [cytosol]
   Genes: T335_RS0115055 or T335_RS21370 or T335_RS20945
   MetaNetX MNXR2745

47. Gly-Cys ABC transporter (GLYCYSabc)
   ATP [cytosol] + Gly-Cys [extracellular space] + H2O [cytosol] -> ADP [cytosol] + Gly-Cys [cytosol] + H+ [cytosol] + phosphate [cytosol]
   Genes: (T335_RS0108565 or T335_RS0110985 or T335_RS0103805 or T335_RS0103775) or (T335_RS0103765 or T335_RS21665) or (T335_RS0108570 or T335_RS0103800 or T335_RS0110990 or T335_RS0103770) or (T335_RS0106920 or T335_RS0111005 or T335_RS0102875 or T335_RS0103785 or T335_RS0103755 or T335_RS20110)
   MetaNetX MNXR29608

48. Glycerol Transport via Channel (GLYCt)
   Glycerol [cytosol] <-> Glycerol [extracellular space]
   Genes: T335_RS0118330
   MetaNetX MNXR100343

49. Glycyl-L-glutamine transport via ABC system (GLYGLNabc)
   ATP [cytosol] + Glycyl-L-glutamine [extracellular space] + H2O [cytosol] -> ADP [cytosol] + Glycyl-L-glutamine [cytosol] + H+ [cytosol] + phosphate [cytosol]
   Genes: (T335_RS0103775 or T335_RS0103805 or T335_RS0110985 or T335_RS0108565) or (T335_RS21665 or T335_RS0103765) or (T335_RS0108570 or T335_RS0103800 or T335_RS0103770 or T335_RS0110990) or (T335_RS0106920 or T335_RS0111005 or T335_RS0102875 or T335_RS0103785 or T335_RS0103755 or T335_RS20110)
   MetaNetX MNXR66739

50. Glycyl-L-glutamate transport via ABC system (GLYGLUabc)
   ATP [cytosol] + Glycyl-L-glutamate [extracellular space] + H2O [cytosol] -> ADP [cytosol] + Glycyl-L-glutamate [cytosol] + H+ [cytosol] + phosphate [cytosol]
   Genes: (T335_RS0103805 or T335_RS0103775 or T335_RS0108565 or T335_RS0110985) or (T335_RS0103765 or T335_RS21665) or (T335_RS0103800 or T335_RS0108570 or T335_RS0103770 or T335_RS0110990) or (T335_RS20110 or T335_RS0106920 or T335_RS0103755 or T335_RS0111005 or T335_RS0102875 or T335_RS0103785)
   MetaNetX MNXR66729

51. Transport of Glycylleucine by the Apical Pept1 Amino Acid Transporters (GLYLEUPEPT1tc)
   Glycylleucine [extracellular space] + H+ [extracellular space] -> Glycylleucine [cytosol] + H+ [cytosol]
   Genes: (T335_RS0108565 or T335_RS0110985 or T335_RS0103805 or T335_RS0103775) or (T335_RS0103765 or T335_RS21665) or (T335_RS0108570 or T335_RS0103800 or T335_RS0110990 or T335_RS0103770) or (T335_RS0102875 or T335_RS0111005 or T335_RS0103785 or T335_RS0103755 or T335_RS0106920 or T335_RS20110)
   MetaNetX MNXR100350

52. Glycyl-L-methionine transport via ABC system (GLYMETabc)
   ATP [cytosol] + Glycyl-L-methionine [extracellular space] + H2O [cytosol] -> ADP [cytosol] + Glycyl-L-methionine [cytosol] + H+ [cytosol] + phosphate [cytosol]
   Genes: (T335_RS0103805 or T335_RS0103775 or T335_RS0108565 or T335_RS0110985) or (T335_RS21665 or T335_RS0103765) or (T335_RS0103800 or T335_RS0108570 or T335_RS0110990 or T335_RS0103770) or (T335_RS0106920 or T335_RS0111005 or T335_RS0103785 or T335_RS0102875 or T335_RS0103755 or T335_RS20110)
   MetaNetX MNXR66730

53. Glycyl-L-phenylalanine transport via ABC system (GLYPHEabc)
   ATP [cytosol] + Glycylphenylalanine [extracellular space] + H2O [cytosol] -> ADP [cytosol] + Glycylphenylalanine [cytosol] + H+ [cytosol] + phosphate [cytosol]
   Genes: (T335_RS0103805 or T335_RS0103775 or T335_RS0108565 or T335_RS0110985) or (T335_RS0103765 or T335_RS21665) or (T335_RS0108570 or T335_RS0103800 or T335_RS0103770 or T335_RS0110990) or (T335_RS20110 or T335_RS0103755 or T335_RS0111005 or T335_RS0103785 or T335_RS0102875 or T335_RS0106920)
   MetaNetX MNXR29610

54. Glycyl-L-proline transport via ABC system (GLYPROabc)
   ATP [cytosol] + Glycylproline [extracellular space] + H2O [cytosol] -> ADP [cytosol] + Glycylproline [cytosol] + H+ [cytosol] + phosphate [cytosol]
   Genes: (T335_RS0110985 or T335_RS0108565 or T335_RS0103775 or T335_RS0103805) or (T335_RS0103765 or T335_RS21665) or (T335_RS0108570 or T335_RS0103800 or T335_RS0103770 or T335_RS0110990) or (T335_RS20110 or T335_RS0103755 or T335_RS0111005 or T335_RS0103785 or T335_RS0102875 or T335_RS0106920)
   MetaNetX MNXR27780

55. Glycyl-L-tyrosine transport via ABC system (GLYTYRabc)
   ATP [cytosol] + Glycyl-L-tyrosine [extracellular space] + H2O [cytosol] -> ADP [cytosol] + Glycyl-L-tyrosine [cytosol] + H+ [cytosol] + phosphate [cytosol]
   Genes: (T335_RS0108565 or T335_RS0110985 or T335_RS0103805 or T335_RS0103775) or (T335_RS21665 or T335_RS0103765) or (T335_RS0108570 or T335_RS0103800 or T335_RS0110990 or T335_RS0103770) or (T335_RS20110 or T335_RS0106920 or T335_RS0111005 or T335_RS0102875 or T335_RS0103785 or T335_RS0103755)
   MetaNetX MNXR29611

56. H2O Transport via Diffusion (H2Ot)
   H2O [extracellular space] <-> H2O [cytosol]
   MetaNetX MNXR98641

57. Heme transport via ABC system (HEMEti), EC 3.6.3.41
   ATP [cytosol] + H2O [cytosol] + Protoheme [extracellular space] -> ADP [cytosol] + H+ [cytosol] + Protoheme [cytosol] + phosphate [cytosol]
   MetaNetX MNXR76153

58. Mercury (Hg+2) ABC transporter (HG2abc)
   ATP [cytosol] + H2O [cytosol] + Hg2+ [cytosol] -> ADP [cytosol] + H+ [cytosol] + Hg2+ [extracellular space] + phosphate [cytosol]
   Genes: T335_RS0114550 or T335_RS0101210 or T335_RS20440 or T335_RS0103255 or T335_RS20575 or T335_RS0103250
   MetaNetX MNXR2956

59. Hypoxanthine Transport (HYXNt)
   Hypoxanthine [extracellular space] <-> Hypoxanthine [cytosol]
   Genes: T335_RS0112580 or T335_RS0100855 or T335_RS0118925 or T335_RS0102960
   MetaNetX MNXR100749

60. L-isoleucine transport via ABC system (ILEabc)
   ATP [cytosol] + H2O [cytosol] + L-isoleucine [extracellular space] -> ADP [cytosol] + H+ [cytosol] + L-isoleucine [cytosol] + phosphate [cytosol]
   Genes: T335_RS0104445 or T335_RS19860 or T335_RS0104440 or T335_RS0104430
   MetaNetX MNXR3094

61. Indole transport via proton symport, reversible (INDOLEt2r)
   H+ [extracellular space] + Indole [extracellular space] <-> H+ [cytosol] + Indole [cytosol]
   MetaNetX MNXR3104

62. L-leucine transport via ABC system (LEUabc)
   ATP [cytosol] + H2O [cytosol] + L-leucine [extracellular space] -> ADP [cytosol] + H+ [cytosol] + L-leucine [cytosol] + phosphate [cytosol]
   Genes: T335_RS0104445 or T335_RS19860 or T335_RS0104440 or T335_RS0104430
   MetaNetX MNXR3222

63. L-Lactate Reversible Transport via Proton Symport (L_LACt2r)
   H+ [extracellular space] + L-lactate [extracellular space] <-> H+ [cytosol] + L-lactate [cytosol]
   Genes: T335_RS0119065
   MetaNetX MNXR101277

64. maltohexaose transport via ABC system (MALTHXabc)
   ATP [cytosol] + H2O [cytosol] + Maltohexaose [extracellular space] -> ADP [cytosol] + H+ [cytosol] + Maltohexaose [cytosol] + phosphate [cytosol]
   Genes: T335_RS0110610 or (T335_RS0113640 or T335_RS0110605) or T335_RS0115910 or T335_RS0110615
   MetaNetX MNXR55687

65. Maltotriose transport via ABC system (MALTTRabc), EC 3.6.3
   ATP [cytosol] + H2O [cytosol] + maltotriose [extracellular space] -> ADP [cytosol] + H+ [cytosol] + maltotriose [cytosol] + phosphate [cytosol]
   Genes: T335_RS0110610 and (T335_RS0113640 or T335_RS0110605) and T335_RS0115910 and T335_RS0110615
   MetaNetX MNXR55689

66. maltose transport via ABC system (MALTabc), EC 3.6.3.19
   ATP [cytosol] + H2O [cytosol] + Maltose [extracellular space] -> ADP [cytosol] + H+ [cytosol] + Maltose [cytosol] + phosphate [cytosol]
   Genes: T335_RS0115910 or T335_RS0110645 or (T335_RS0110615 and T335_RS0110610 and (T335_RS0110605 or T335_RS0113640))
   MetaNetX MNXR3403

67. maltose transport via PEP:Pyr PTS (MALTpts)
   Maltose [extracellular space] + Phosphoenolpyruvate [cytosol] -> Maltose 6-phosphate [cytosol] + Pyruvate [cytosol]
   Genes: unknown gene and T335_RS0100445 and unknown gene and (T335_RS0111950 or T335_RS0117485 or T335_RS0100450)
   MetaNetX MNXR3404

68. L-malate reversible transport via proton symport (MALt2r)
   H+ [extracellular space] + L-malate [extracellular space] <-> H+ [cytosol] + L-malate [cytosol]
   MetaNetX MNXR3409

69. D-mannose transport via PEP:Pyr PTS (MANpts)
   D-Mannose [extracellular space] + Phosphoenolpyruvate [cytosol] -> D-Mannose 6-phosphate [cytosol] + Pyruvate [cytosol]
   Genes: (T335_RS0100450 or T335_RS0117485 or T335_RS0111950) and unknown genes and T335_RS0100445 and unknown gene
   MetaNetX MNXR3429

70. L-methionyl-L-alanine transport via ABC system (METALAabc)
   ATP [cytosol] + H2O [cytosol] + L-methionyl-L-alanine [extracellular space] -> ADP [cytosol] + H+ [cytosol] + L-methionyl-L-alanine [cytosol] + phosphate [cytosol]
   Genes: (T335_RS0103775 or T335_RS0103805 or T335_RS0110985 or T335_RS0108565) or (T335_RS0103765 or T335_RS21665) or (T335_RS0103800 or T335_RS0108570 or T335_RS0110990 or T335_RS0103770) or (T335_RS20110 or T335_RS0111005 or T335_RS0103785 or T335_RS0102875 or T335_RS0103755 or T335_RS0106920)
   MetaNetX MNXR79907

71. D-methionine transport via ABC system (METDabc)
   ATP [cytosol] + H2O [cytosol] + D-Methionine [extracellular space] -> ADP [cytosol] + H+ [cytosol] + D-Methionine [cytosol] + phosphate [cytosol]
   Genes: unknown gene and T335_RS0106940 and T335_RS0106930
   MetaNetX MNXR3489

72. L-methionine S-oxide transport via ABC system (METSOX1abc)
   ATP [cytosol] + H2O [cytosol] + L-Methionine Sulfoxide [extracellular space] -> ADP [cytosol] + H+ [cytosol] + L-Methionine Sulfoxide [cytosol] + phosphate [cytosol]
   Genes: T335_RS0106930 and unknown gene and T335_RS0106940
   MetaNetX MNXR3496

73. L-methionine R-oxide transport via ABC system (METSOX2abc)
   ATP [cytosol] + H2O [cytosol] + L-methionine-R-sulfoxide [extracellular space] -> ADP [cytosol] + H+ [cytosol] + L-methionine-R-sulfoxide [cytosol] + phosphate [cytosol]
   Genes: T335_RS0106940 and unknown gene and T335_RS0106930
   MetaNetX MNXR27805

74. L-methionine transport via ABC system (METabc)
   ATP [cytosol] + H2O [cytosol] + L-methionine [extracellular space] -> ADP [cytosol] + H+ [cytosol] + L-methionine [cytosol] + phosphate [cytosol]
   Genes: T335_RS0106930 and unknown gene and T335_RS0106940
   MetaNetX MNXR3503

75. magnesium transport via ABC system (MG2abc), EC 3.6.3.2
   ATP [cytosol] + H2O [cytosol] + magnesium [extracellular space] -> ADP [cytosol] + H+ [cytosol] + magnesium [cytosol] + phosphate [cytosol]
   MetaNetX MNXR3513

76. Menaquinone secretion (menaquinone 7) (MK7te)
   Menaquinone 7 [extracellular space] -> Menaquinone 7 [cytosol]
   MetaNetX MNXR80882

77. mannitol transport via PEP:Pyr PTS (MNLpts)
   D-Mannitol [extracellular space] + Phosphoenolpyruvate [cytosol] -> D-Mannitol 1-phosphate [cytosol] + Pyruvate [cytosol]
   Genes: unknown genes and (T335_RS0111950 or T335_RS0100450 or T335_RS0117485) and T335_RS0100445
   MetaNetX MNXR38088

78. manganese transport via ABC system (MNabc), EC 3.6.3.35
   ATP [cytosol] + H2O [cytosol] + Mn2+ [extracellular space] -> ADP [cytosol] + H+ [cytosol] + Mn2+ [cytosol] + phosphate [cytosol]
   Genes: T335_RS20435 and T335_RS0110660 and T335_RS20425 and T335_RS20430
   MetaNetX MNXR19986

79. sodium transport out via ABC system (NAabcO), EC 3.6.3.15, 3.6.3.7
   ATP [cytosol] + H2O [cytosol] + Sodium [cytosol] -> ADP [cytosol] + H+ [cytosol] + Sodium [extracellular space] + phosphate [cytosol]
   Genes: T335_RS0105410
   MetaNetX MNXR19972

80. Sodium Proton Antiporter (H:Na Is 1:1) (NAt3_1)
   H+ [extracellular space] + Sodium [cytosol] <-> H+ [cytosol] + Sodium [extracellular space]
   Genes: T335_RS0116515 or ((T335_RS0107145 or T335_RS0109745) and T335_RS0116515)
   MetaNetX MNXR101803

81. Transport of Ammonium ion (NH4tb), EC 3.2.1.18
   Ammonium [extracellular space] <-> Ammonium [cytosol]
   MetaNetX MNXR82602

82. nitrate transport via ABC system (NO3abc)
   ATP [cytosol] + H2O [cytosol] + Nitrate [extracellular space] -> ADP [cytosol] + H+ [cytosol] + Nitrate [cytosol] + phosphate [cytosol]
   Genes: T335_RS0117335
   MetaNetX MNXR19979

83. O2 transport in via diffusion (O2t5i)
   O2 [extracellular space] -> O2 [cytosol]

84. Octadecanoate transport via proton symport (OCDCAt2)
   H+ [extracellular space] + octadecanoate (n-C18:0) [extracellular space] -> H+ [cytosol] + octadecanoate (n-C18:0) [cytosol]
   MetaNetX MNXR3943

85. Lead (Pb+2) ABC transporter (PBt)
   ATP [cytosol] + H2O [cytosol] + Lead [cytosol] -> ADP [cytosol] + H+ [cytosol] + Lead [extracellular space] + phosphate [cytosol]
   Genes: T335_RS0103250 or T335_RS0103255 or T335_RS20440 or T335_RS20575 or T335_RS0114550 or T335_RS0101210
   MetaNetX MNXR94339

86. L-phenylalanine reversible transport via proton symport (PHEt2r)
   H+ [extracellular space] + L-phenylalanine [extracellular space] <-> H+ [cytosol] + L-phenylalanine [cytosol]
   MetaNetX MNXR29122

87. phosphate transport via ABC system (PIabc), EC 3.6.3.27
   ATP [cytosol] + H2O [cytosol] + phosphate [extracellular space] -> ADP [cytosol] + H+ [cytosol] + 2 phosphate [cytosol]
   Genes: T335_RS0107130 and (T335_RS21200 or T335_RS0107115) and T335_RS0107125 and T335_RS0107120
   MetaNetX MNXR4293

88. PIt7ir
   3 Sodium [extracellular space] + phosphate [extracellular space] -> 3 Sodium [cytosol] + phosphate [cytosol]
   Genes: T335_RS20170 or T335_RS0113620

89. L-proline transport via ABC system (PROabc)
   ATP [cytosol] + H2O [cytosol] + L-proline [extracellular space] -> ADP [cytosol] + H+ [cytosol] + phosphate [cytosol] + L-proline [cytosol]
   Genes: T335_RS0117030 or T335_RS0117025
   MetaNetX MNXR4453

90. Putrescine-ABC transport (PTRCabc), EC 3.6.3.31
   ATP [cytosol] + H2O [cytosol] + Putrescine [extracellular space] -> ADP [cytosol] + H+ [cytosol] + phosphate [cytosol] + Putrescine [cytosol]
   Genes: unknown gene and T335_RS0105170 and unknown genes and T335_RS0105175 and T335_RS0105165 and T335_RS0105160
   MetaNetX MNXR29076

91. Ubiquinone-8 uptake via ABC transporter (Q8abc)
   ATP [cytosol] + H2O [cytosol] + Ubiquinone-8 [extracellular space] -> ADP [cytosol] + H+ [cytosol] + phosphate [cytosol] + Ubiquinone-8 [cytosol]

92. riboflavin transport in via proton symport reversible (RIBFLVt2r)
   H+ [extracellular space] + Riboflavin [extracellular space] <-> H+ [cytosol] + Riboflavin [cytosol]
   Genes: T335_RS0119205
   MetaNetX MNXR4624

93. salicin transport via PEP:Pyr PTS (SALCpts)
   Phosphoenolpyruvate [cytosol] + Salicin [extracellular space] -> Pyruvate [cytosol] + Salicin 6-phosphate [cytosol]
   Genes: T335_RS0100445 and unknown gene and (T335_RS0100450 or T335_RS0117485 or T335_RS0111950) and unknown genes
   MetaNetX MNXR55898

94. D sorbitol transport via PEPPyr PTS (SBTpts)
   Phosphoenolpyruvate [cytosol] + D-glucitol [extracellular space] -> Pyruvate [cytosol] + D-Sorbitol 6-phosphate [cytosol]
   Genes: unknown genes and T335_RS0100445 and (T335_RS0100450 or T335_RS0117485 or T335_RS0111950)
   MetaNetX MNXR4785

95. L-serine reversible transport via proton symport (SERt2r)
   H+ [extracellular space] + L-serine [extracellular space] <-> H+ [cytosol] + L-serine [cytosol]
   MetaNetX MNXR104352

96. Siroheme transport via ABC system (SHEMEabc)
   ATP [cytosol] + H2O [cytosol] + Siroheme [extracellular space] -> ADP [cytosol] + H+ [cytosol] + phosphate [cytosol] + Siroheme [cytosol]

97. sulfate transport in via proton symport (SO4t2)
   H+ [extracellular space] + sulfate [extracellular space] <-> H+ [cytosol] + sulfate [cytosol]
   MetaNetX MNXR4870

98. spermidine transport via ABC system (SPMDabc), EC 3.6.3.31
   ATP [cytosol] + H2O [cytosol] + Spermidine [extracellular space] -> ADP [cytosol] + H+ [cytosol] + phosphate [cytosol] + Spermidine [cytosol]
   Genes: T335_RS0105160 and T335_RS0105165 and unknown gene and T335_RS0105170 and unknown genes and T335_RS0105175
   MetaNetX MNXR29075

99. succinate transport via proton symport (SUCCt2r)
   H+ [extracellular space] + Succinate [extracellular space] <-> H+ [cytosol] + Succinate [cytosol]
   MetaNetX MNXR4949

100. sucrose transport via PEP:Pyr PTS (SUCpts), EC 2.7.1.69
   Phosphoenolpyruvate [cytosol] + Sucrose [extracellular space] -> Pyruvate [cytosol] + Sucrose 6-phosphate [cytosol]
   Genes: unknown gene and (T335_RS0111950 or T335_RS0117485 or T335_RS0100450) and unknown gene and T335_RS0100445
   MetaNetX MNXR4963

101. taurine transport via ABC system (TAURabc), EC 3.6.3.36
   ATP [cytosol] + H2O [cytosol] + Taurine [extracellular space] -> ADP [cytosol] + H+ [cytosol] + phosphate [cytosol] + Taurine [cytosol]
   Genes: T335_RS0117335
   MetaNetX MNXR4988

102. Thiamine Transport in via Proton Antiport (THMt3)
   H+ [cytosol] + Thiamin [extracellular space] <-> H+ [extracellular space] + Thiamin [cytosol]
   MetaNetX MNXR104829

103. trehalose transport via PEP:Pyr PTS (TREpts), EC 2.7.1.69
   Phosphoenolpyruvate [cytosol] + Trehalose [extracellular space] -> Pyruvate [cytosol] + alpha,alpha-Trehalose 6-phosphate [cytosol]
   Genes: T335_RS0100420 and T335_RS0100445 and (T335_RS0100450 or T335_RS0117485 or T335_RS0111950) and T335_RS0100420
   MetaNetX MNXR5126

104. L-tryptophan reversible transport via proton symport (TRPt2r)
   H+ [extracellular space] + L-tryptophan [extracellular space] <-> H+ [cytosol] + L-tryptophan [cytosol]
   MetaNetX MNXR5145

105. L-tyrosine reversible transport via proton symport (TYRt2r)
   H+ [extracellular space] + L-tyrosine [extracellular space] <-> H+ [cytosol] + L-tyrosine [cytosol]
   MetaNetX MNXR5180

106. uracil transport in via proton symport reversible (URAt2r)
   H+ [extracellular space] + uracil [extracellular space] <-> H+ [cytosol] + uracil [cytosol]
   Genes: T335_RS0104230 or T335_RS0119010
   MetaNetX MNXR5294

107. L-valine transport via ABC system (VALabc)
   ATP [cytosol] + H2O [cytosol] + L-valine [extracellular space] -> ADP [cytosol] + H+ [cytosol] + phosphate [cytosol] + L-valine [cytosol]
   Genes: T335_RS0104445 or T335_RS19860 or T335_RS0104440 or T335_RS0104430
   MetaNetX MNXR5322

108. Major Facilitator (Mfs) Tcdb:2.A.18.6.3 (r1144)
   L-glutamate [extracellular space] + Sodium [extracellular space] -> L-glutamate [cytosol] + Sodium [cytosol]
   Genes: T335_RS0102485 or T335_RS0112925 or T335_RS0118625

109. Major Facilitator(MFS) TCDB:2.A.1.14.6 (r2137)
   Chloride [extracellular space] <-> Chloride [cytosol]
   Genes: T335_RS0104150 or T335_RS0107775
   MetaNetX MNXR1218

110. Copper transport via ABC system (Cuabc), EC 3.6.3.4
   ATP [cytosol] + Cu2+ [extracellular space] + H2O [cytosol] -> ADP [cytosol] + Cu2+ [cytosol] + H+ [cytosol] + phosphate [cytosol]
   Genes: T335_RS20575 or T335_RS20440 or T335_RS0103255 or T335_RS0101210 or T335_RS0114550 or T335_RS0103250
   MetaNetX MNXR19990

111. Copper export via ATPase (Cut1), EC 3.6.3, 3.6.3.4
   ATP [cytosol] + Cu2+ [cytosol] + H2O [cytosol] -> ADP [cytosol] + Cu2+ [extracellular space] + H+ [cytosol] + phosphate [cytosol]
   Genes: T335_RS0103250 or T335_RS20575 or T335_RS20440 or T335_RS0103255 or T335_RS0101210 or T335_RS0114550
   MetaNetX MNXR19990

112. potassium transport via uniport reversible (facilitated diffusion) (Kt1r)
   potassium [extracellular space] <-> potassium [cytosol]
   MetaNetX MNXR3189

113. potassium proton antiporter irreversible (Kt3)
   H+ [extracellular space] + potassium [cytosol] -> H+ [cytosol] + potassium [extracellular space]
   Genes: T335_RS0107840 or T335_RS0107835

114. Zinc transport out via antiport (ZN2t4)
   H+ [extracellular space] + potassium [extracellular space] + Zinc [cytosol] <-> H+ [cytosol] + potassium [cytosol] + Zinc [extracellular space]
   MetaNetX MNXR27629